A KEGG organism pathway
Organism: Roseiflexus castenholzii (Prokaryotes > Bacteria > Chloroflexota > Roseiflexus)
Derived from the reference map by orthology, which does not show that the pathway is active here.

## Reaction sequence 1
Step 1: Pantothenate => D-4'-Phosphopantothenate. ATP + Pantothenate <=> ADP + D-4'-Phosphopantothenate (R03018, EC 2.7.1.33). Catalysed by type III pantothenate kinase: Rcas_1296.
Step 2: D-4'-Phosphopantothenate => (R)-4'-Phosphopantothenoyl-L-cysteine. CTP + D-4'-Phosphopantothenate + L-Cysteine <=> CMP + Diphosphate + (R)-4'-Phosphopantothenoyl-L-cysteine (R04231, EC 6.3.2.5). Catalysed by phosphopantothenoylcysteine decarboxylase / phosphopantothenate---cysteine ligase: Rcas_3412.
Step 3: (R)-4'-Phosphopantothenoyl-L-cysteine => Pantetheine 4'-phosphate. (R)-4'-Phosphopantothenoyl-L-cysteine <=> Pantetheine 4'-phosphate + CO2 (R03269, EC 4.1.1.36). Catalysed by phosphopantothenoylcysteine decarboxylase / phosphopantothenate---cysteine ligase: Rcas_3412.
Step 4: Pantetheine 4'-phosphate <=> Dephospho-CoA. ATP + Pantetheine 4'-phosphate <=> Diphosphate + Dephospho-CoA (R03035, EC 2.7.7.3). Catalysed by pantetheine-phosphate adenylyltransferase: Rcas_1807.
Step 5: Dephospho-CoA => CoA. ATP + Dephospho-CoA <=> ADP + CoA (R00130, EC 2.7.1.24). Catalysed by dephospho-CoA kinase: Rcas_4180.

## Reaction sequence 2 (genes listed for only part of it)
Step 1: L-Valine <=> 3-Methyl-2-oxobutanoic acid. L-Valine + 2-Oxoglutarate <=> 3-Methyl-2-oxobutanoic acid + L-Glutamate (R01214, EC 2.6.1.42). Catalysed by branched-chain amino acid aminotransferase: Rcas_1550, Rcas_2479.
Step 2: 3-Methyl-2-oxobutanoic acid => 2-Dehydropantoate. 5,10-Methylenetetrahydrofolate + 3-Methyl-2-oxobutanoic acid + H2O <=> Tetrahydrofolate + 2-Dehydropantoate (R01226, EC 2.1.2.11). Catalysed by 3-methyl-2-oxobutanoate hydroxymethyltransferase: Rcas_0334.
Step 3: 2-Dehydropantoate <=> (R)-Pantoate. (R)-Pantoate + NADP+ <=> 2-Dehydropantoate + NADPH + H+ (R02472, EC 1.1.1.169). Catalysed by 2-dehydropantoate 2-reductase: Rcas_0698, Rcas_0858.
Step 4: New starting compound: L-Aspartate => beta-Alanine. Reaction R00489. No gene is listed for this step.
Step 5: (R)-Pantoate + beta-Alanine => Pantothenate. ATP + (R)-Pantoate + beta-Alanine <=> AMP + Diphosphate + Pantothenate (R02473, EC 6.3.2.1). Catalysed by pantoate--beta-alanine ligase: Rcas_0333.

## Further reactions
3-Aminopropanal => beta-Alanine. 3-Aminopropanal + NAD+ + H2O <=> beta-Alanine + NADH + H+ (R00904, EC 1.2.1.3). Catalysed by aldehyde dehydrogenase (NAD+): Rcas_0272.
CoA + Apo-[acyl-carrier protein] => Acyl-carrier protein + Adenosine 3',5'-bisphosphate. CoA + Apo-[acyl-carrier protein] <=> Adenosine 3',5'-bisphosphate + Acyl-carrier protein (R01625, EC 2.7.8.7, 2.7.8.-). Catalysed by holo-[acyl-carrier protein] synthase: Rcas_3481; 4'-phosphopantetheinyl transferase: Rcas_2880.
Pyruvate => (S)-2-Acetolactate. (S)-2-Acetolactate + CO2 <=> 2 Pyruvate (R00226, EC 2.2.1.6). Catalysed by acetolactate synthase I/II/III large subunit: Rcas_1557; acetolactate synthase I/III small subunit: Rcas_1556.
(S)-2-Acetolactate => (R)-2,3-Dihydroxy-3-methylbutanoate. (R)-2,3-Dihydroxy-3-methylbutanoate + NADP+ <=> (S)-2-Acetolactate + NADPH + H+ (R04439, EC 1.1.1.86). Catalysed by ketol-acid reductoisomerase: Rcas_1555.
(R)-2,3-Dihydroxy-3-methylbutanoate => 3-Methyl-2-oxobutanoic acid. (R)-2,3-Dihydroxy-3-methylbutanoate <=> 3-Methyl-2-oxobutanoic acid + H2O (R04441, EC 4.2.1.9). Catalysed by dihydroxy-acid dehydratase: Rcas_2979.
Pantetheine => Pantetheine 4'-phosphate. ATP + Pantetheine <=> ADP + Pantetheine 4'-phosphate (R02971, EC 2.7.1.33). Catalysed by type III pantothenate kinase: Rcas_1296.
N-((R)-Pantothenoyl)-L-cysteine => (R)-4'-Phosphopantothenoyl-L-cysteine. ATP + N-((R)-Pantothenoyl)-L-cysteine <=> ADP + (R)-4'-Phosphopantothenoyl-L-cysteine (R04391, EC 2.7.1.33). Catalysed by type III pantothenate kinase: Rcas_1296.

## Compounds on the reference map, across all species
CoA; Pyruvate; L-Aspartate; Adenosine 3',5'-bisphosphate; L-Cysteine; beta-Alanine; Uracil; 3-Methyl-2-oxobutanoic acid; L-Valine; Acyl-carrier protein; 5,6-Dihydrouracil; (R)-Pantoate; Spermine; Pantetheine; Pantothenate; Dephospho-CoA; 2-Dehydropantoate; (R)-4-Dehydropantoate; (R)-3,3-Dimethylmalate; Pantetheine 4'-phosphate; 3-Ureidopropionate; D-4'-Phosphopantothenate; Apo-[acyl-carrier protein]; N-((R)-Pantothenoyl)-L-cysteine; (R)-2,3-Dihydroxy-3-methylbutanoate; (R)-4'-Phosphopantothenoyl-L-cysteine; 3-Aminopropanal; Pantothenol; (S)-2-Acetolactate; (R)-4-Phosphopantoate

The pathway described above: Pantothenate and CoA biosynthesis - Roseiflexus castenholzii
KEGG pathway rca00770
Class: Metabolism > Metabolism of cofactors and vitamins

## Modules complete in this genome
Valine/isoleucine biosynthesis, pyruvate => valine / 2-oxobutanoate => isoleucine (M00019)
Coenzyme A biosynthesis, pantothenate => CoA (M00120)

## Related pathways
Glycolysis / Gluconeogenesis; Pyrimidine metabolism; Alanine, aspartate and glutamate metabolism; Cysteine and methionine metabolism; Arginine and proline metabolism; beta-Alanine metabolism; Propanoate metabolism
